Organism: Streptomyces abyssalis. Proteins placed by automatic annotation (unreviewed entries).

Member: phenylacetate--CoA ligase (EC 6.2.1.30). Genes: AN215_05620 (A0A1E7JSV6)
  2-phenylacetate + ATP + CoA = phenylacetyl-CoA + AMP + diphosphate [RHEA:20956]

Pathway: phenylacetate degradation (aromatic compound metabolism) in Streptomyces abyssalis.
